MapMan bin: Amino acid metabolism > biosynthesis > aspartate family > aspartate-derived amino acids > methionine
Species: Quercus lobata
Database: MapMan bin assignment (PLAZA 5.0)
Identifier: 4.1.2.2.6
Parent bin: Amino acid metabolism > biosynthesis > aspartate family > aspartate-derived amino acids
Child terms with annotated genes: Amino acid metabolism > biosynthesis > aspartate family > aspartate-derived amino acids > methionine > transsulfuration pathway (3); Amino acid metabolism > biosynthesis > aspartate family > aspartate-derived amino acids > methionine > L-homocysteine S-methyltransferase activities (3); Amino acid metabolism > biosynthesis > aspartate family > aspartate-derived amino acids > methionine > S-methylmethionine cycle (4); Amino acid metabolism > biosynthesis > aspartate family > aspartate-derived amino acids > methionine > salvage pathway (9)

Amino acid metabolism > biosynthesis > aspartate family > aspartate-derived amino acids > methionine > transsulfuration pathway (3):
LOC115952458, LOC115953492, MTO1

Amino acid metabolism > biosynthesis > aspartate family > aspartate-derived amino acids > methionine > L-homocysteine S-methyltransferase activities (3):
- LOC115952855 (5-methyltetrahydropteroyltriglutamate--homocysteine methyltransferase)
- QL01p007259
- QL01p007238

Amino acid metabolism > biosynthesis > aspartate family > aspartate-derived amino acids > methionine > S-methylmethionine cycle (4):
HMT3, QL01p042771, LOC115969840, MMT

Amino acid metabolism > biosynthesis > aspartate family > aspartate-derived amino acids > methionine > salvage pathway (9):
- LOC115949613 (1,2-dihydroxy-3-keto-5-methylthiopentene dioxygenase 2)
- LOC115957296 (haloacid dehalogenase-like hydrolase family protein)
- LOC115967314 (5'-methylthioadenosine/S-adenosylhomocysteine nucleosidase 2-like)
- LOC115968740 (NagB/RpiA/CoA transferase-like superfamily protein)
- MTK (S-methyl-5-thioribose kinase)
- QL06p001065
- QL08p039561
- QL11p033306
- QL11p033359
